Organism: Mycolicibacterium cosmeticum. Proteins placed by automatic annotation (unreviewed entries).

Sub-pathway: L-leucine from 3-methyl-2-oxobutanoate
Step 1 of 4: 2-isopropylmalate synthase (EC 2.3.3.13). Genes: leuA (BN977_02515, W9BKD4)
  3-methyl-2-oxobutanoate + acetyl-CoA + H2O = (2S)-2-isopropylmalate + CoA + H(+) [RHEA:21524]
Step 2 of 4: 3-isopropylmalate dehydratase (EC 4.2.1.33). Genes: leuD (BN977_05447, W9B6L1), leuC (BN977_05446, W9B7F7)
  (2R,3S)-3-isopropylmalate = (2S)-2-isopropylmalate [RHEA:32287]
Step 3 of 4: 3-isopropylmalate dehydrogenase (EC 1.1.1.85). Genes: leuB (BN977_05432, W9AXS9)
  (2R,3S)-3-isopropylmalate + NAD(+) = 4-methyl-2-oxopentanoate + CO2 + NADH [RHEA:32271]
Step 4 of 4: branched-chain-amino-acid transaminase (EC 2.6.1.42). Genes: BN977_01277 (W9AUA0)
  L-leucine + 2-oxoglutarate = 4-methyl-2-oxopentanoate + L-glutamate [RHEA:18321]
  L-isoleucine + 2-oxoglutarate = (S)-3-methyl-2-oxopentanoate + L-glutamate [RHEA:24801]
  L-valine + 2-oxoglutarate = 3-methyl-2-oxobutanoate + L-glutamate [RHEA:24813]

Pathway: L-leucine biosynthesis (amino-acid biosynthesis) in Mycolicibacterium cosmeticum.
